Organism: Sus scrofa

Ligands in cell-cell communication lists:
1. CDH1: listed by ConnectomeDB2025; inferred from the human pair; PMID 16461340, 19604491
2. CDH2: listed by ConnectomeDB2025; inferred from the human pair; PMID 16461340, 19855082
3. CDH4: listed by ConnectomeDB2025; inferred from the human pair; PMID 16461340

Receptor: KLRG1